Urea degradation in Mycolicibacterium poriferae

Class: Nitrogen metabolism. Proteins placed by automatic annotation (unreviewed entries).

Sub-pathway: CO(2) and NH(3) from urea (urease route)
Step 1 of 1: urease (EC 3.5.1.5). Genes: ureB (MPOR_33780, A0A6N4V9B6), ureA (MPOR_33770, A0A6N4VCJ5), ureC (MPOR_33790, A0A6N4VDY3), ureC1 (MPOR_51800, A0A6N4VHS0), ureAB (MPOR_51790, A0A6N4VIY7)
  urea + 2 H2O + H(+) = hydrogencarbonate + 2 NH4(+) [RHEA:20557]
